Other types of O-glycan biosynthesis - Streptomyces sirii
KEGG pathway ssir00514
Organism: Streptomyces sirii (Prokaryotes > Bacteria > Actinomycetota > Streptomyces)
Derived from the reference map by orthology, which does not show that the pathway is active here.
Only part of this genome's gene assignments is listed here.
Class: Metabolism > Glycan biosynthesis and metabolism

Reactions:
Dolichyl phosphate D-mannose + [Protein]-L-serine <=> Dolichyl phosphate + G13027 (R07620, EC 2.4.1.109). Catalysed by dolichyl-phosphate-mannose-protein mannosyltransferase: WAB15_17435.
